# Sulfoquinovose metabolism - Sulfurisphaera javensis
KEGG pathway sjv00566
Organism: Sulfurisphaera javensis (Prokaryotes > Archaea > Thermoproteota > Sulfurisphaera)
Derived from the reference map by orthology, which does not show that the pathway is active here.
Only part of this genome's gene assignments is listed here.

Reactions:
- UDP-glucose => UDP-6-sulfoquinovose. UDP-glucose + Sulfite <=> UDP-6-sulfoquinovose + H2O (R05775, EC 3.13.1.1). Catalysed by UDP-sulfoquinovose synthase: agl3 (SJAV_06960).
- (2R)-3-Sulfolactate <=> 3-Sulfopyruvate. (2R)-3-Sulfolactate + NAD+ <=> 3-Sulfopyruvate + NADH + H+ (R07136, EC 1.1.1.37). Catalysed by malate dehydrogenase: SJAV_02330.
